A KEGG organism pathway
Organism: Helcobacillus massiliensis (Prokaryotes > Bacteria > Actinomycetota > Helcobacillus)
Derived from the reference map by orthology, which does not show that the pathway is active here.
Only part of this genome's gene assignments is listed here.

Reaction sequence 1 (genes listed for only part of it)
1) L-Glutamate => 4-Aminobutanoate. Reaction R00261.
2) 4-Aminobutanoate <=> Succinate semialdehyde. 4-Aminobutanoate + 2-Oxoglutarate <=> Succinate semialdehyde + L-Glutamate (R01648, EC 2.6.1.19). Catalysed by 4-aminobutyrate aminotransferase: R3I40_08860.
3) Succinate semialdehyde => Succinate. Succinate semialdehyde + NAD+ + H2O <=> Succinate + NADH + H+ (R00713, EC 1.2.1.16). Catalysed by succinate-semialdehyde dehydrogenase / glutarate-semialdehyde dehydrogenase: R3I40_11135. Alternatively: Succinate semialdehyde + NADP+ + H2O <=> Succinate + NADPH + H+ (R00714, EC 1.2.1.16, 1.2.1.79). Catalysed by succinate-semialdehyde dehydrogenase / glutarate-semialdehyde dehydrogenase: R3I40_11135.

Further reactions
* Acetyl-CoA <=> Acetoacetyl-CoA. 2 Acetyl-CoA <=> CoA + Acetoacetyl-CoA (R00238, EC 2.3.1.9). Catalysed by acetyl-CoA C-acetyltransferase: R3I40_07395, R3I40_09580.
* Succinate <=> Fumarate. Quinone + Succinate <=> Hydroquinone + Fumarate (R02164, EC 1.3.5.1). Catalysed by succinate dehydrogenase flavoprotein subunit: sdhA (R3I40_02315); succinate dehydrogenase iron-sulfur subunit: R3I40_02310; succinate dehydrogenase cytochrome b subunit: sdhC (R3I40_02325); succinate dehydrogenase membrane anchor subunit: R3I40_02320.
* Pyruvate => Acetyl-CoA. Acetyl-CoA + Formate <=> CoA + Pyruvate (R00212, EC 2.3.1.54). Catalysed by formate C-acetyltransferase: R3I40_07300.
* Pyruvate => (S)-2-Acetolactate. (S)-2-Acetolactate + CO2 <=> 2 Pyruvate (R00226, EC 2.2.1.6). Catalysed by acetolactate synthase I/II/III large subunit: R3I40_03440; acetolactate synthase I/III small subunit: ilvN (R3I40_03445).
* (S)-3-Hydroxybutanoyl-CoA <=> Acetoacetyl-CoA. (S)-3-Hydroxybutanoyl-CoA + NADP+ <=> Acetoacetyl-CoA + NADPH + H+ (R01976, EC 1.1.1.157). Catalysed by 3-hydroxybutyryl-CoA dehydrogenase: R3I40_09700.

This pathway is Butanoate metabolism - Helcobacillus massiliensis.
KEGG pathway hmm00650
Class: Metabolism > Carbohydrate metabolism
